# Two-component system - Corynebacterium kutscheri
KEGG pathway cku02020
Organism: Corynebacterium kutscheri (Prokaryotes > Bacteria > Actinomycetota > Corynebacterium)
Derived from the reference map by orthology, which does not show that the pathway is active here.
Class: Environmental Information Processing > Signal transduction

## Interactions and regulation (reference wiring, genes placed by orthology)
  Key: -> activation, -| inhibition, => induced expression, =| repressed expression, --- binding, -+- dissociation, ..> indirect effect, -/- lost interaction, ... state change.
  Orthophosphate is linked to senX3 (relation type not given)
  senX3 -> regX3 (phosphorylation)
  regX3 => senX3
  UL82_08420 [mprB] -> mprA (phosphorylation)
  mprA => pepD
  mtrB -> mtrA (phosphorylation)
  mtrA => dnaA
  glnD -> glnK

## Genes
  senX3 (UL82_01200): histidine kinase [K07768; EC 2.7.13.3]
  regX3 (UL82_01205): response regulator with CheY-like receiver domain and winged-helix DNA-binding domain [K07776]
  ctaA (UL82_05490): uncharacterized protein required for cytochrome oxidase assembly [K02259; EC 1.17.99.9]
  UL82_08420: signal transduction histidine kinase [K07653; EC 2.7.13.3]
  mprA (UL82_08425): response regulator with CheY-like receiver domain and winged-helix DNA-binding domain [K07669]
  pepD (UL82_08415): trypsin-like serine protease with C-terminal PDZ domain [K08372; EC 3.4.21.-]
  mtrB (UL82_02420): signal transduction histidine kinase [K07654; EC 2.7.13.3]
  mtrA (UL82_02415): response regulator with CheY-like receiver domain and winged-helix DNA-binding domain [K07670]
  dnaA (UL82_00005): chromosomal replication initiator protein DnaA [K02313]
  citE (UL82_08475): citrate lyase beta subunit [K01644; EC 4.1.3.34]
  UL82_10570: molybdopterin dinucleotide binding protein [K00370; EC 1.7.5.1, 1.7.99.-]
  UL82_10575: Molybdopterin oxidoreductase [K00370; EC 1.7.5.1, 1.7.99.-]
  narH (UL82_10565): respiratory nitrate reductase beta subunit [K00371; EC 1.7.5.1, 1.7.99.-]
  narX (UL82_10555): respiratory nitrate reductase, gamma subunit [K00374; EC 1.7.5.1, 1.7.99.-]
  UL82_10560: respiratory nitrate reductase chaperone NarJ [K00373]
  gspE (UL82_00950): helicase/secretion neighborhood ATPase [K02283; EC 7.4.2.8]
  UL82_00955: Flp pilus assembly protein TadB [K12510]
  glnD (UL82_06635): UTP:GlnB (protein PII) uridylyltransferase [K00990; EC 2.7.7.59]
  glnK (UL82_06640): nitrogen regulatory protein P-II family [K04751]
  glnA (UL82_03870): glutamine synthetase, type I [K01915; EC 6.3.1.2]
  UL82_07255: glutamine synthetase, type I [K01915; EC 6.3.1.2]
  crp (UL82_00900): transcriptional regulator, Crp/Fnr family [K10914]
  glsA (UL82_03170): L-glutaminase [K01425; EC 3.5.1.2]
  UL82_03815: protein-tyrosine-phosphatase [K25307; EC 3.1.3.48]
